Organism: Cardamine hirsuta
Source: MapMan bin assignment (PLAZA 5.0)

Genes assigned to this bin (1):
- CARHR008050

MapMan bin: Cellular respiration > oxidative phosphorylation > ATP synthase complex > assembly > chaperone (ATP10)
Identifier: 2.4.6.3.1
Parent bin: Cellular respiration > oxidative phosphorylation > ATP synthase complex > assembly
